Activation of pre-replication complex

Organism: Phaseolus vulgaris
Source: Plant Reactome R-PVU-9645850

Inferred computationally, by protein orthology, from the curated rice pathway; names of forms and residue numbers follow that pathway's proteins.

Part of: G1/S transition

Steps in order:

Step 1. Association of TOPBP1 with CDC45
Inputs: CDC45 + TOPBP1
Outputs: TOPBP1:CDC45
Takes place in: nucleoplasm
Where:
  TOPBP1 = any of LOC137830223, Homologues of TOPBP1
  Homologues of TOPBP1 = any of LOC137813506, LOC137810692
  TOPBP1:CDC45 = complex of CDC45, TOPBP1
Leads to: step 2

Step 2. Recruitment of CDC45
Inputs: MCM10:active pre-RC + TOPBP1:CDC45 [nucleoplasm]
Outputs: MCM10:active pre-RC:CDC45:TOPBP1 [nucleoplasm]
Where:
  MCM10:active pre-RC = complex of MCM2-7, origin of replication, MCM10, ORC1-6
  MCM2-7 = complex of MCM2, MCM3, MCM4, MCM5, MCM6, PRL
  ORC1-6 = complex of LOC137817045, ORC2, ORC3, ORC4, ORC5, Ghost homologue of ORC6
  MCM10:active pre-RC:CDC45:TOPBP1 = complex of TOPBP1:CDC45, MCM10:active pre-RC
Leads to: step 3

Step 3. Association of RPA proteins with Pre-RC at origin
Inputs: MCM10:active pre-RC:CDC45:TOPBP1 + RPA-B + RPA-C
Outputs: MCM10:active pre-RC:CDC45:TOPBP1:RPA-BC
Takes place in: nucleoplasm
Where:
  RPA-B = complex of RPA70B, Homologues of RPA2A, LOC137814593
  Homologues of RPA2A = any of RPA2, LOC137807326
  RPA-C = complex of LOC137814593, Ghost homologue of RPA1C, Ghost homologue of RPA2C
  MCM10:active pre-RC:CDC45:TOPBP1:RPA-BC = complex of MCM10:active pre-RC:CDC45:TOPBP1, RPA-B, RPA-C
Leads to: step 5, step 4

Step 4. Binding of DNA polymerase epsilon at origin
Inputs: origin of replication + POLE
Outputs: POLE:origin complex
Takes place in: nucleoplasm
Activated by: MCM10:active pre-RC:CDC45:TOPBP1:RPA-BC
Where:
  POLE = complex of Ghost homologue of POLE1, PHAVU_004G144700g
  POLE:origin complex = complex of POLE, origin of replication
Leads to: step 5

Step 5. Binding of DNA polymerase alpha:primase at origin
Inputs: DNA polymerase alpha:primase + POLE:origin complex
Outputs: DNA polymerase alpha:primase:POLE:origin complex
Takes place in: nucleoplasm
Where:
  DNA polymerase alpha:primase = complex of ICU2, POLA2, PHAVU_002G172200g, Ghost homologue of POLA4
  DNA polymerase alpha:primase:POLE:origin complex = complex of ICU2, POLA2, PHAVU_002G172200g, Ghost homologue of POLA4, 2 Ghost homologue of POLE1, Ghost homologue of POLE2, PHAVU_004G144700g, origin of replication
Leads on, in another pathway, to: Synthesis of 6-10 nucelotide RNA primer at origin (in DNA replication Initiation)

Step 6. Displacement of CDC6 from pre-replication complex
Inputs: Pre-RC
Outputs: Origin:ORC:MCM2-7 + PHAVU_006G064300g
Takes place in: nucleoplasm
Where:
  Pre-RC = complex of 2 MCM2-7, ORC1-6, PHAVU_006G064300g
  Origin:ORC:MCM2-7 = complex of 2 MCM2-7, Origin of replication:ORC1-6
  Origin of replication:ORC1-6 = complex of ORC1-6, origin of replication
Leads to: step 7

Step 7. Association of MCM10 with pre-replication complex
Inputs: Origin:ORC:MCM2-7 [nucleoplasm] + MCM10 [nucleoplasm]
Outputs: MCM10:active pre-RC

Members (25): CDC45, ICU2, LOC137807326, LOC137810692, LOC137813506, LOC137814593, LOC137817045, LOC137830223, MCM10, MCM2, MCM3, MCM4, MCM5, MCM6, ORC2, ORC3, ORC4, ORC5, PHAVU_002G172200g, PHAVU_004G144700g, PHAVU_006G064300g, POLA2, PRL, RPA2, RPA70B